Complex: Predicted complex BEX4-CCL3-COL26A1-CRISPLD1 and others
Organism: Homo sapiens
Complex Portal accession: CPX-12996

Components:
SLIT3 (Slit homolog 3 protein, UniProt O75094)
HOXC6 (Homeobox protein Hox-C6, UniProt P09630)
CCL3 (C-C motif chemokine 3, UniProt P10147)
EMX1 (Homeobox protein EMX1, UniProt Q04741)
SEMA3F (Semaphorin-3F, UniProt Q13275)
ENPP2 (Autotaxin, UniProt Q13822)
FJX1 (Four-jointed box protein 1, UniProt Q86VR8)
NDNF (Protein NDNF, UniProt Q8TB73)
COL26A1 (Collagen alpha-1(XXVI) chain, UniProt Q96A83)
CRISPLD1 (Cysteine-rich secretory protein LCCL domain-containing 1, UniProt Q9H336)
BEX4 (Protein BEX4, UniProt Q9NWD9)
HS3ST3B1 (Heparan sulfate glucosamine 3-O-sulfotransferase 3B1, UniProt Q9Y662)

hu.MAP: huMAP3_11856.1
Evidence: machine learning method evidence used in automatic assertion (ECO:0008004)